Organism: Xenorhabdus stockiae. Proteins placed by automatic annotation (unreviewed entries).

Sub-pathway: (S)-dihydroorotate from bicarbonate
Step 1 of 3: carbamoyl-phosphate synthase (glutamine-hydrolyzing) (EC 6.3.5.5); glutaminase (EC 3.5.1.2). Genes: carA (Xsto_02417, A0A2D0KNT9)
  hydrogencarbonate + L-glutamine + 2 ATP + H2O = carbamoyl phosphate + L-glutamate + 2 ADP + phosphate + 2 H(+) [RHEA:18633]
  L-glutamine + H2O = L-glutamate + NH4(+) [RHEA:15889]
Step 1 of 3: carbamoyl-phosphate synthase (glutamine-hydrolyzing) (EC 6.3.5.5); carbamoyl-phosphate synthase (ammonia) (EC 6.3.4.16). Genes: carB (Xsto_02416, A0A2D0KNT8)
  hydrogencarbonate + L-glutamine + 2 ATP + H2O = carbamoyl phosphate + L-glutamate + 2 ADP + phosphate + 2 H(+) [RHEA:18633]
  hydrogencarbonate + NH4(+) + 2 ATP = carbamoyl phosphate + 2 ADP + phosphate + 2 H(+) [RHEA:18029]
Step 2 of 3: aspartate carbamoyltransferase (EC 2.1.3.2). Genes: pyrB (Xsto_03114, A0A2D0KM91)
  carbamoyl phosphate + L-aspartate = N-carbamoyl-L-aspartate + phosphate + H(+) [RHEA:20013]
Step 3 of 3: dihydroorotase (EC 3.5.2.3). Genes: pyrC (Xsto_03915, A0A2D0KAN4)
  (S)-dihydroorotate + H2O = N-carbamoyl-L-aspartate + H(+) [RHEA:24296]

Sub-pathway: orotate from (S)-dihydroorotate (quinone route)
Step 1 of 1: dihydroorotate dehydrogenase (quinone) (EC 1.3.5.2). Genes: pyrD (Xsto_00522, A0A2D0KUW1)
  (S)-dihydroorotate + a quinone = orotate + a quinol [RHEA:30187]

Sub-pathway: UMP from orotate
Step 1 of 2: orotate phosphoribosyltransferase (EC 2.4.2.10). Genes: pyrE (Xsto_01401, A0A2D0KRW2)
  orotidine 5'-phosphate + diphosphate = orotate + 5-phospho-alpha-D-ribose 1-diphosphate [RHEA:10380]
Step 2 of 2: orotidine-5'-phosphate decarboxylase (EC 4.1.1.23). Genes: pyrF (Xsto_03654, A0A2D0KBH4)
  orotidine 5'-phosphate + H(+) = UMP + CO2 [RHEA:11596]

Pathway: UMP biosynthesis via de novo pathway (pyrimidine metabolism) in Xenorhabdus stockiae.
